Transport, Inner Membrane in Mastigocladopsis repens PCC 10914
Subsystem of EMBL GEMs Mastigocladopsis repens PCC 10914, a genome-scale metabolic model of Mastigocladopsis repens PCC 10914. It holds 98 reactions and 45 genes.
The model file names no subsystems; reactions are grouped by the subsystem or pathway that their identifiers have in BiGG, VMH, KEGG or MetaCyc, so a group may be only a fragment of its pathway.

1. 1,2 diacylglycerol transport via flipping (periplasm to cytoplasm, n-C14:1)
   1,2-Diacyl-sn-glycerol (ditetradec-7-enoyl, n-C14:1) [periplasm] -> 1,2-Diacyl-sn-glycerol (ditetradec-7-enoyl, n-C14:1) [cytosol]

2. 2-Acyl-sn-glycero-3-phosphoethanolamine (n-C12:0) transporter via facilitated diffusion (periplasm)
   2-Acyl-sn-glycero-3-phosphoethanolamine (n-C12:0) [periplasm] -> 2-Acyl-sn-glycero-3-phosphoethanolamine (n-C12:0) [cytosol]

3. 2-Acyl-sn-glycero-3-phosphoethanolamine (n-C14:0) transporter via facilitated diffusion (periplasm)
   2-Acyl-sn-glycero-3-phosphoethanolamine (n-C14:0) [periplasm] -> 2-Acyl-sn-glycero-3-phosphoethanolamine (n-C14:0) [cytosol]

4. 2-Acyl-sn-glycero-3-phosphoethanolamine (n-C14:1) transporter via facilitated diffusion (periplasm)
   2-Acyl-sn-glycero-3-phosphoethanolamine (n-C14:1) [periplasm] -> 2-Acyl-sn-glycero-3-phosphoethanolamine (n-C14:1) [cytosol]

5. 2-Acyl-sn-glycero-3-phosphoethanolamine (n-C16:0) transporter via facilitated diffusion (periplasm)
   2-Acyl-sn-glycero-3-phosphoethanolamine (n-C16:0) [periplasm] -> 2-Acyl-sn-glycero-3-phosphoethanolamine (n-C16:0) [cytosol]

6. 2-Acyl-sn-glycero-3-phosphoethanolamine (n-C16:1) transporter via facilitated diffusion (periplasm)
   2-Acyl-sn-glycero-3-phosphoethanolamine (n-C16:1) [periplasm] -> 2-Acyl-sn-glycero-3-phosphoethanolamine (n-C16:1) [cytosol]

7. 2-Acyl-sn-glycero-3-phosphoethanolamine (n-C18:0) transporter via facilitated diffusion (periplasm)
   2-Acyl-sn-glycero-3-phosphoethanolamine (n-C18:0) [periplasm] -> 2-Acyl-sn-glycero-3-phosphoethanolamine (n-C18:0) [cytosol]

8. 2-Acyl-sn-glycero-3-phosphoethanolamine (n-C18:1) transporter via facilitated diffusion (periplasm)
   2-Acyl-sn-glycero-3-phosphoethanolamine (n-C18:1) [periplasm] -> 2-Acyl-sn-glycero-3-phosphoethanolamine (n-C18:1) [cytosol]

9. 2-Acyl-sn-glycero-3-phosphoglycerol (n-C12:0) transporter via facilitated diffusion (periplasm)
   2-Acyl-sn-glycero-3-phosphoglycerol (n-C12:0) [periplasm] -> 2-Acyl-sn-glycero-3-phosphoglycerol (n-C12:0) [cytosol]

10. 2-Acyl-sn-glycero-3-phosphoglycerol (n-C14:0) transporter via facilitated diffusion (periplasm)
   2-Acyl-sn-glycero-3-phosphoglycerol (n-C14:0) [periplasm] -> 2-Acyl-sn-glycero-3-phosphoglycerol (n-C14:0) [cytosol]

11. 2-Acyl-sn-glycero-3-phosphoglycerol (n-C14:1) transporter via facilitated diffusion (periplasm)
   2-Acyl-sn-glycero-3-phosphoglycerol (n-C14:1) [periplasm] -> 2-Acyl-sn-glycero-3-phosphoglycerol (n-C14:1) [cytosol]

12. 2-Acyl-sn-glycero-3-phosphoglycerol (n-C16:0) transporter via facilitated diffusion (periplasm)
   2-Acyl-sn-glycero-3-phosphoglycerol (n-C16:0) [periplasm] -> 2-Acyl-sn-glycero-3-phosphoglycerol (n-C16:0) [cytosol]

13. 2-Acyl-sn-glycero-3-phosphoglycerol (n-C16:1) transporter via facilitated diffusion (periplasm)
   2-Acyl-sn-glycero-3-phosphoglycerol (n-C16:1) [periplasm] -> 2-Acyl-sn-glycero-3-phosphoglycerol (n-C16:1) [cytosol]

14. 2-Acyl-sn-glycero-3-phosphoglycerol (n-C18:0) transporter via facilitated diffusion (periplasm)
   2-Acyl-sn-glycero-3-phosphoglycerol (n-C18:0) [periplasm] -> 2-Acyl-sn-glycero-3-phosphoglycerol (n-C18:0) [cytosol]

15. 2-Acyl-sn-glycero-3-phosphoglycerol (n-C18:1) transporter via facilitated diffusion (periplasm)
   2-Acyl-sn-glycero-3-phosphoglycerol (n-C18:1) [periplasm] -> 2-Acyl-sn-glycero-3-phosphoglycerol (n-C18:1) [cytosol]

16. 3OXOADPt LPAREN pp RPAREN
   H+ [periplasm] + 3-Oxoadipate [periplasm] <-> H+ [cytosol] + 3-Oxoadipate [cytosol]

17. 4-hydroxy-L-threonine transport
   H+ [periplasm] + 4-Hydroxy-L-threonine [periplasm] <-> 4-Hydroxy-L-threonine [cytosol] + H+ [cytosol]

18. Acetate reversible transport via proton symport (periplasm)
   Acetate [periplasm] + H+ [periplasm] <-> Acetate [cytosol] + H+ [cytosol]
   Genes: WP_017318682.1

19. Na+/Acetate symport (periplasm)
   Acetate [periplasm] + Sodium [periplasm] <-> Acetate [cytosol] + Sodium [cytosol]
   Genes: WP_017318682.1

20. L-alanine transport via ABC system (periplasm)
   ATP [cytosol] + H2O [cytosol] + L-Alanine [periplasm] -> ADP [cytosol] + L-Alanine [cytosol] + H+ [cytosol] + Phosphate [cytosol]
   Genes: WP_017314656.1 and WP_017315366.1 and WP_017315367.1 and WP_017317076.1 and WP_017318686.1

21. L-arginine transport via ABC system (periplasm), EC 3.6.3.21
   ATP [cytosol] + H2O [cytosol] + L-Arginine [periplasm] -> ADP [cytosol] + L-Arginine [cytosol] + H+ [cytosol] + Phosphate [cytosol]
   Genes: WP_017316261.1 and WP_017316262.1

22. Arsenite transporter via sodium antiport (periplasm)
   Arsenite [cytosol] + Sodium [periplasm] -> Sodium [cytosol] + Arsenite [periplasm]
   Genes: WP_017316582.1

23. Bicarbonate transport via ABC system (periplasm)
   ATP [cytosol] + H2O [cytosol] + Bicarbonate [periplasm] -> ADP [cytosol] + H+ [cytosol] + Bicarbonate [cytosol] + Phosphate [cytosol]
   Genes: WP_017318770.1 and WP_017318771.1 and WP_017318772.1 and WP_017318773.1

24. Butanesulfonate transport via ABC system (periplasm)
   ATP [cytosol] + H2O [cytosol] + Butanesulfonate [periplasm] -> ADP [cytosol] + Butanesulfonate [cytosol] + H+ [cytosol] + Phosphate [cytosol]
   Genes: (WP_017314538.1 and WP_017314539.1 and WP_017316374.1) or (WP_017314538.1 and WP_017316374.1 and WP_017316909.1)

25. Butyrate transport via proton symport, reversible (periplasm)
   Butyrate (n-C4:0) [periplasm] + H+ [periplasm] <-> Butyrate (n-C4:0) [cytosol] + H+ [cytosol]
   Genes: WP_017318682.1

26. Butyrate transport via sodium symport (periplasm)
   Butyrate (n-C4:0) [periplasm] + Sodium [periplasm] -> Butyrate (n-C4:0) [cytosol] + Sodium [cytosol]
   Genes: WP_017318682.1

27. Calcium transport via ABC system (periplasm), EC 3.6.3.8
   ATP [cytosol] + H2O [cytosol] + Calcium [periplasm] -> ADP [cytosol] + Calcium [cytosol] + H+ [cytosol] + Phosphate [cytosol]
   Genes: WP_017318774.1

28. Cellobiose transport via PEPPyr PTS
   Phosphoenolpyruvate [cytosol] + Cellobiose [extracellular space] -> Pyruvate [cytosol] + 6pgg c [cytosol]

29. Pyruvate reversible transport via proton symport (periplasm)
   H+ [periplasm] + Pyruvate [periplasm] <-> H+ [cytosol] + Pyruvate [cytosol]
   Genes: WP_017318682.1

30. Copper transport via ABC system (periplasm), EC 3.6.3.4
   ATP [cytosol] + H2O [cytosol] + Cu2+ [periplasm] -> ADP [cytosol] + Cu2+ [cytosol] + H+ [cytosol] + Phosphate [cytosol]
   Genes: WP_017316109.1

31. L-cysteine export via facilitated transport
   L-Cysteine [cytosol] -> L-Cysteine [periplasm]
   Genes: WP_017316266.1

32. D-alanine transport in via proton symport (periplasm)
   D-Alanine [periplasm] + H+ [periplasm] -> D-Alanine [cytosol] + H+ [cytosol]

33. Ethanesulfonate transport via ABC system (periplasm)
   ATP [cytosol] + H2O [cytosol] + Ethanesulfonate [periplasm] -> ADP [cytosol] + Ethanesulfonate [cytosol] + H+ [cytosol] + Phosphate [cytosol]
   Genes: (WP_017314536.1 and WP_017314538.1 and WP_017314539.1) or (WP_017314538.1 and WP_017314539.1 and WP_017316374.1) or (WP_017314538.1 and WP_017316374.1 and WP_017316909.1)

34. Iron (II) transport via ABC system (GTP) (periplasm)
   GTP [cytosol] + H2O [cytosol] + Fe2+ [periplasm] -> Fe2+ [cytosol] + GDP [cytosol] + H+ [cytosol] + Phosphate [cytosol]
   Genes: WP_071599791.1

35. Iron (III) transport via ABC system (GTP) (periplasm)
   GTP [cytosol] + H2O [cytosol] + Fe3+ [periplasm] -> Fe3+ [cytosol] + GDP [cytosol] + H+ [cytosol] + Phosphate [cytosol]
   Genes: WP_071599791.1

36. Enterochelin transport2 via ABC system periplasm
   ATP [cytosol] + Enterochelin [cytosol] + H2O [cytosol] -> ADP [cytosol] + H+ [cytosol] + Phosphate [cytosol] + Enterochelin [periplasm]
   Genes: WP_017314349.1

37. Sn-glycerol-3-phosphoethanolamine transport via ABC system (periplasm)
   ATP [cytosol] + H2O [cytosol] + Sn-Glycero-3-phosphoethanolamine [periplasm] -> ADP [cytosol] + Sn-Glycero-3-phosphoethanolamine [cytosol] + H+ [cytosol] + Phosphate [cytosol]

38. D-glucose transport in via proton symport (periplasm)
   D-Glucose [periplasm] + H+ [periplasm] -> D-Glucose [cytosol] + H+ [cytosol]
   Genes: WP_084786344.1

39. D-glucuronate transport via proton symport, reversible (periplasm)
   D-Glucuronate [periplasm] + H+ [periplasm] <-> D-Glucuronate [cytosol] + H+ [cytosol]
   Genes: WP_033365266.1

40. L-glutamine transport via ABC system (periplasm), EC 3.6.3.21
   ATP [cytosol] + H2O [cytosol] + L-Glutamine [periplasm] -> ADP [cytosol] + L-Glutamine [cytosol] + H+ [cytosol] + Phosphate [cytosol]
   Genes: (WP_017316261.1 and WP_017316262.1) or (WP_017314656.1 and WP_017315366.1 and WP_017315367.1 and WP_017317076.1 and WP_017318686.1)

41. Glycerol-3-phosphate : phosphate antiporter (periplasm)
   Phosphate [cytosol] + Glycerol 3-phosphate [periplasm] -> Glycerol 3-phosphate [cytosol] + Phosphate [periplasm]

42. Bicarbonate transport (Na/HCO3 cotransport periplasme)
   Sodium [periplasm] + Bicarbonate [periplasm] -> Bicarbonate [cytosol] + Sodium [cytosol]
   Genes: WP_017315340.1

43. H2O transport via diffusion (periplasm)
   H2O [periplasm] <-> H2O [cytosol]
   Genes: WP_017314115.1 (can also be spontaneous)

44. L-histidine transport via ABC system (periplasm), EC 3.6.3.21
   ATP [cytosol] + H2O [cytosol] + L-Histidine [periplasm] -> ADP [cytosol] + H+ [cytosol] + L-Histidine [cytosol] + Phosphate [cytosol]
   Genes: (WP_017316261.1 and WP_017316262.1) or (WP_017314656.1 and WP_017315366.1 and WP_017315367.1 and WP_017317076.1 and WP_017318686.1)

45. L-histidine reversible transport via proton symport (periplasm)
   H+ [periplasm] + L-Histidine [periplasm] <-> H+ [cytosol] + L-Histidine [cytosol]

46. 3-(3-hydroxyphenyl)propionate transport via proton symport, reversible (periplasm)
   3-(3-hydroxy-phenyl)propionate [periplasm] + H+ [periplasm] <-> 3-(3-hydroxy-phenyl)propionate [cytosol] + H+ [cytosol]
   Genes: WP_017317999.1

47. Isethionate transport via ABC system (periplasm)
   ATP [cytosol] + H2O [cytosol] + Isethionic acid [periplasm] -> ADP [cytosol] + H+ [cytosol] + Isethionic acid [cytosol] + Phosphate [cytosol]
   Genes: (WP_017314536.1 and WP_017314538.1 and WP_017314539.1) or (WP_017314538.1 and WP_017314539.1 and WP_017316374.1) or (WP_017314538.1 and WP_017316374.1 and WP_017316909.1)

48. KDO(2)-lipid IV A transport via ABC system (periplasm)
   ATP [cytosol] + H2O [cytosol] + KDO(2)-lipid IV(A) [cytosol] -> ADP [cytosol] + H+ [cytosol] + Phosphate [cytosol] + KDO(2)-lipid IV(A) [periplasm]
   Genes: WP_017316463.1 or WP_017318088.1

49. L-leucine transport via ABC system (periplasm)
   ATP [cytosol] + H2O [cytosol] + L-Leucine [periplasm] -> ADP [cytosol] + H+ [cytosol] + L-Leucine [cytosol] + Phosphate [cytosol]
   Genes: WP_017314656.1 and WP_017315366.1 and WP_017315367.1 and WP_017317076.1 and WP_017318686.1

50. L-lysine transport via ABC system (periplasm), EC 3.6.3.21
   ATP [cytosol] + H2O [cytosol] + L-Lysine [periplasm] -> ADP [cytosol] + H+ [cytosol] + L-Lysine [cytosol] + Phosphate [cytosol]
   Genes: WP_017316261.1 and WP_017316262.1

51. Melibiose transport in via symport (periplasm)
   H+ [periplasm] + Melibiose [periplasm] -> H+ [cytosol] + Melibiose [cytosol]
   Genes: WP_017315684.1

52. Methanesulfonate transport via ABC system (periplasm)
   ATP [cytosol] + H2O [cytosol] + Methanesulfonate [periplasm] -> ADP [cytosol] + H+ [cytosol] + Methanesulfonate [cytosol] + Phosphate [cytosol]
   Genes: (WP_017314536.1 and WP_017314538.1 and WP_017314539.1) or (WP_017314538.1 and WP_017314539.1 and WP_017316374.1) or (WP_017314538.1 and WP_017316374.1 and WP_017316909.1)

53. Nitrogen exchange, diffusion (periplasm)
   Nitrogen [periplasm] <-> Nitrogen [cytosol]

54. Ammonium transport out via K+ antiport (periplasm)
   Potassium [cytosol] + Ammonium [periplasm] -> Ammonium [cytosol] + Potassium [periplasm]
   Genes: WP_017318236.1

55. Phosphatidate transport via ABC system (n-C12:0, periplasm)
   ATP [cytosol] + H2O [cytosol] + 1,2-didodecanoyl-sn-glycerol 3-phosphate [cytosol] -> ADP [cytosol] + H+ [cytosol] + Phosphate [cytosol] + 1,2-didodecanoyl-sn-glycerol 3-phosphate [periplasm]
   Genes: WP_017316463.1 or WP_017318088.1

56. Phosphatidate transport via ABC system (n-C14:0, periplasm)
   ATP [cytosol] + H2O [cytosol] + 1,2-ditetradecanoyl-sn-glycerol 3-phosphate [cytosol] -> ADP [cytosol] + H+ [cytosol] + Phosphate [cytosol] + 1,2-ditetradecanoyl-sn-glycerol 3-phosphate [periplasm]
   Genes: WP_017316463.1 or WP_017318088.1

57. Phosphatidate transport via ABC system (n-C14:1, periplasm)
   ATP [cytosol] + H2O [cytosol] + 1,2-ditetradec-7-enoyl-sn-glycerol 3-phosphate [cytosol] -> ADP [cytosol] + H+ [cytosol] + Phosphate [cytosol] + 1,2-ditetradec-7-enoyl-sn-glycerol 3-phosphate [periplasm]
   Genes: WP_017316463.1 or WP_017318088.1

58. Phosphatidate transport via ABC system (n-C16:0, periplasm)
   ATP [cytosol] + H2O [cytosol] + 1,2-dihexadecanoyl-sn-glycerol 3-phosphate [cytosol] -> ADP [cytosol] + H+ [cytosol] + Phosphate [cytosol] + 1,2-dihexadecanoyl-sn-glycerol 3-phosphate [periplasm]
   Genes: WP_017316463.1 or WP_017318088.1

59. Phosphatidate transport via ABC system (n-C16:1, periplasm)
   ATP [cytosol] + H2O [cytosol] + 1,2-dihexadec-9-enoyl-sn-glycerol 3-phosphate [cytosol] -> ADP [cytosol] + H+ [cytosol] + Phosphate [cytosol] + 1,2-dihexadec-9-enoyl-sn-glycerol 3-phosphate [periplasm]
   Genes: WP_017316463.1 or WP_017318088.1

60. Phosphatidate transport via ABC system (n-C18:0, periplasm)
   ATP [cytosol] + H2O [cytosol] + 1,2-dioctadecanoyl-sn-glycerol 3-phosphate [cytosol] -> ADP [cytosol] + H+ [cytosol] + Phosphate [cytosol] + 1,2-dioctadecanoyl-sn-glycerol 3-phosphate [periplasm]
   Genes: WP_017316463.1 or WP_017318088.1

61. Phosphatidate transport via ABC system (n-C18:1, periplasm)
   ATP [cytosol] + H2O [cytosol] + 1,2-dioctadec-11-enoyl-sn-glycerol 3-phosphate [cytosol] -> ADP [cytosol] + H+ [cytosol] + Phosphate [cytosol] + 1,2-dioctadec-11-enoyl-sn-glycerol 3-phosphate [periplasm]
   Genes: WP_017316463.1 or WP_017318088.1

62. Phosphatidylethanolamine transport via ABC system (n-C12:0, periplasm)
   ATP [cytosol] + H2O [cytosol] + Phosphatidylethanolamine (didodecanoyl, n-C12:0) [cytosol] -> ADP [cytosol] + H+ [cytosol] + Phosphate [cytosol] + Phosphatidylethanolamine (didodecanoyl, n-C12:0) [periplasm]
   Genes: WP_017316463.1 or WP_017318088.1

63. Phosphatidylethanolamine transport via ABC system (n-C14:0, periplasm)
   ATP [cytosol] + H2O [cytosol] + Phosphatidylethanolamine (ditetradecanoyl, n-C14:0) [cytosol] -> ADP [cytosol] + H+ [cytosol] + Phosphate [cytosol] + Phosphatidylethanolamine (ditetradecanoyl, n-C14:0) [periplasm]
   Genes: WP_017316463.1 or WP_017318088.1

64. Phosphatidylethanolamine transport via ABC system (n-C14:1, periplasm)
   ATP [cytosol] + H2O [cytosol] + Phosphatidylethanolamine (ditetradec-7-enoyl, n-C14:1) [cytosol] -> ADP [cytosol] + H+ [cytosol] + Phosphate [cytosol] + Phosphatidylethanolamine (ditetradec-7-enoyl, n-C14:1) [periplasm]
   Genes: WP_017316463.1 or WP_017318088.1

65. Phosphatidylethanolamine transport via ABC system (n-C16:0, periplasm)
   ATP [cytosol] + H2O [cytosol] + Phosphatidylethanolamine (dihexadecanoyl, n-C16:0) [cytosol] -> ADP [cytosol] + H+ [cytosol] + Phosphate [cytosol] + Phosphatidylethanolamine (dihexadecanoyl, n-C16:0) [periplasm]
   Genes: WP_017316463.1 or WP_017318088.1

66. Phosphatidylethanolamine transport via ABC system (n-C16:1, periplasm)
   ATP [cytosol] + H2O [cytosol] + Phosphatidylethanolamine (dihexadec-9enoyl, n-C16:1) [cytosol] -> ADP [cytosol] + H+ [cytosol] + Phosphate [cytosol] + Phosphatidylethanolamine (dihexadec-9enoyl, n-C16:1) [periplasm]
   Genes: WP_017316463.1 or WP_017318088.1

67. Phosphatidylethanolamine transport via ABC system (n-C18:0, periplasm)
   ATP [cytosol] + H2O [cytosol] + Phosphatidylethanolamine (dioctadecanoyl, n-C18:0) [cytosol] -> ADP [cytosol] + H+ [cytosol] + Phosphate [cytosol] + Phosphatidylethanolamine (dioctadecanoyl, n-C18:0) [periplasm]
   Genes: WP_017316463.1 or WP_017318088.1

68. Phosphatidylethanolamine transport via ABC system (n-C18:1, periplasm)
   ATP [cytosol] + H2O [cytosol] + Phosphatidylethanolamine (dioctadec-11-enoyl, n-C18:1) [cytosol] -> ADP [cytosol] + H+ [cytosol] + Phosphate [cytosol] + Phosphatidylethanolamine (dioctadec-11-enoyl, n-C18:1) [periplasm]
   Genes: WP_017316463.1 or WP_017318088.1

69. Phosphatidylglycerol transport via ABC system (n-C12:0, periplasm)
   ATP [cytosol] + H2O [cytosol] + Phosphatidylglycerol (didodecanoyl, n-C12:0) [cytosol] -> ADP [cytosol] + H+ [cytosol] + Phosphate [cytosol] + Phosphatidylglycerol (didodecanoyl, n-C12:0) [periplasm]
   Genes: WP_017316463.1 or WP_017318088.1

70. Phosphatidylglycerol transport via ABC system (n-C14:0, periplasm)
   ATP [cytosol] + H2O [cytosol] + Phosphatidylglycerol (ditetradecanoyl, n-C14:0) [cytosol] -> ADP [cytosol] + H+ [cytosol] + Phosphate [cytosol] + Phosphatidylglycerol (ditetradecanoyl, n-C14:0) [periplasm]
   Genes: WP_017316463.1 or WP_017318088.1

71. Phosphatidylglycerol transport via ABC system (n-C14:1, periplasm)
   ATP [cytosol] + H2O [cytosol] + Phosphatidylglycerol (ditetradec-7-enoyl, n-C14:1) [cytosol] -> ADP [cytosol] + H+ [cytosol] + Phosphate [cytosol] + Phosphatidylglycerol (ditetradec-7-enoyl, n-C14:1) [periplasm]
   Genes: WP_017316463.1 or WP_017318088.1

72. Phosphatidylglycerol transport via ABC system (n-C16:0, periplasm)
   ATP [cytosol] + H2O [cytosol] + Phosphatidylglycerol (dihexadecanoyl, n-C16:0) [cytosol] -> ADP [cytosol] + H+ [cytosol] + Phosphate [cytosol] + Phosphatidylglycerol (dihexadecanoyl, n-C16:0) [periplasm]
   Genes: WP_017316463.1 or WP_017318088.1

73. Phosphatidylglycerol transport via ABC system (n-C16:1, periplasm)
   ATP [cytosol] + H2O [cytosol] + Phosphatidylglycerol (dihexadec-9-enoyl, n-C16:1) [cytosol] -> ADP [cytosol] + H+ [cytosol] + Phosphate [cytosol] + Phosphatidylglycerol (dihexadec-9-enoyl, n-C16:1) [periplasm]
   Genes: WP_017316463.1 or WP_017318088.1

74. Phosphatidylglycerol transport via ABC system (n-C18:0, periplasm)
   ATP [cytosol] + H2O [cytosol] + Phosphatidylglycerol (dioctadecanoyl, n-C18:0) [cytosol] -> ADP [cytosol] + H+ [cytosol] + Phosphate [cytosol] + Phosphatidylglycerol (dioctadecanoyl, n-C18:0) [periplasm]
   Genes: WP_017316463.1 or WP_017318088.1

75. Phosphatidylglycerol transport via ABC system (n-C18:1, periplasm)
   ATP [cytosol] + H2O [cytosol] + Phosphatidylglycerol (dioctadec-11-enoyl, n-C18:1) [cytosol] -> ADP [cytosol] + H+ [cytosol] + Phosphate [cytosol] + Phosphatidylglycerol (dioctadec-11-enoyl, n-C18:1) [periplasm]
   Genes: WP_017316463.1 or WP_017318088.1

76. Phosphatidylglycerophosphate transport via ABC system (n-C16:0, periplasm)
   ATP [cytosol] + H2O [cytosol] + Phosphatidylglycerophosphate (dihexadecanoyl, n-C16:0) [cytosol] -> ADP [cytosol] + H+ [cytosol] + Phosphate [cytosol] + Phosphatidylglycerophosphate (dihexadecanoyl, n-C16:0) [periplasm]
   Genes: WP_017316463.1 or WP_017318088.1

77. Phosphatidylglycerophosphate transport via ABC system (n-C16:1, periplasm)
   ATP [cytosol] + H2O [cytosol] + Phosphatidylglycerophosphate (dihexadec-9-enoyl, n-C16:1) [cytosol] -> ADP [cytosol] + H+ [cytosol] + Phosphate [cytosol] + Phosphatidylglycerophosphate (dihexadec-9-enoyl, n-C16:1) [periplasm]
   Genes: WP_017316463.1 or WP_017318088.1

78. Phosphatidylglycerophosphate transport via ABC system (n-C18:0, periplasm)
   ATP [cytosol] + H2O [cytosol] + Phosphatidylglycerophosphate (dioctadecanoyl, n-C18:0) [cytosol] -> ADP [cytosol] + H+ [cytosol] + Phosphate [cytosol] + Phosphatidylglycerophosphate (dioctadecanoyl, n-C18:0) [periplasm]
   Genes: WP_017316463.1 or WP_017318088.1

79. Phosphatidylglycerophosphate transport via ABC system (n-C18:1, periplasm)
   ATP [cytosol] + H2O [cytosol] + Phosphatidylglycerophosphate (dioctadec-11-enoyl, n-C18:1) [cytosol] -> ADP [cytosol] + H+ [cytosol] + Phosphate [cytosol] + Phosphatidylglycerophosphate (dioctadec-11-enoyl, n-C18:1) [periplasm]
   Genes: WP_017316463.1 or WP_017318088.1

80. Phosphate transport in via three Na+ symporter (periplasm)
   3 Sodium [periplasm] + Phosphate [periplasm] -> 3 Sodium [cytosol] + Phosphate [cytosol]
   Genes: WP_017317237.1

81. L-proline transport via ABC system (periplasm)
   ATP [cytosol] + H2O [cytosol] + L-Proline [periplasm] -> ADP [cytosol] + H+ [cytosol] + Phosphate [cytosol] + L-Proline [cytosol]
   Genes: WP_017314656.1 and WP_017315366.1 and WP_017315367.1 and WP_017317076.1 and WP_017318686.1

82. L-proline reversible transport via proton symport (periplasm)
   H+ [periplasm] + L-Proline [periplasm] <-> H+ [cytosol] + L-Proline [cytosol]

83. Putrescine transport in via proton symport
   H+ [periplasm] + Putrescine [periplasm] -> H+ [cytosol] + Putrescine [cytosol]
   Genes: WP_017318482.1

84. Pyridoxamine import
   Pyridoxamine [periplasm] -> Pyridoxamine [cytosol]

85. Pyruvate transport via sodium symport
   Sodium [periplasm] + Pyruvate [periplasm] -> Sodium [cytosol] + Pyruvate [cytosol]
   Genes: WP_017318682.1

86. L-serine reversible transport via proton symport (periplasm)
   H+ [periplasm] + L-Serine [periplasm] <-> H+ [cytosol] + L-Serine [cytosol]

87. Sulfoacetate transport via ABC system (periplasm)
   ATP [cytosol] + H2O [cytosol] + Sulfoacetate [periplasm] -> ADP [cytosol] + H+ [cytosol] + Phosphate [cytosol] + Sulfoacetate [cytosol]
   Genes: (WP_017314538.1 and WP_017314539.1 and WP_017316374.1) or (WP_017314538.1 and WP_017316374.1 and WP_017316909.1)

88. Taurine transport via ABC system (periplasm), EC 3.6.3.36
   ATP [cytosol] + H2O [cytosol] + Taurine [periplasm] -> ADP [cytosol] + H+ [cytosol] + Phosphate [cytosol] + Taurine [cytosol]
   Genes: WP_017314536.1 and WP_017314538.1 and WP_017314539.1

89. Arsenate reversible transport via symport (periplasm)
   H+ [periplasm] + Arsenate [periplasm] <-> Arsenate [cytosol] + H+ [cytosol]

90. Arsenate transporter via sodium antiport (periplasm)
   Arsenate [cytosol] + Sodium [periplasm] -> Sodium [cytosol] + Arsenate [periplasm]
   Genes: WP_017316582.1

91. D-arabinose transport via ABC system (periplasm)
   ATP [cytosol] + H2O [cytosol] + D Arabinose [periplasm] -> ADP [cytosol] + H+ [cytosol] + Phosphate [cytosol] + D Arabinose [cytosol]

92. D-arabinose transport via proton antiport (periplasm)
   H+ [periplasm] + D Arabinose [cytosol] -> H+ [cytosol] + D Arabinose [periplasm]
   Genes: WP_017315739.1

93. Glutathione export via ABC system (cytoplasm to periplasm)
   ATP [cytosol] + Reduced glutathione [cytosol] + H2O [cytosol] -> ADP [cytosol] + H+ [cytosol] + Phosphate [cytosol] + Reduced glutathione [periplasm]
   Genes: WP_017316184.1

94. Reduced glutathione via ABC system (periplasm)
   ATP [cytosol] + H2O [cytosol] + Reduced glutathione [periplasm] -> ADP [cytosol] + Reduced glutathione [cytosol] + H+ [cytosol] + Phosphate [cytosol]
   Genes: (WP_017314279.1 and WP_017317742.1 and WP_026082473.1 and WP_026082486.1) or (WP_017317742.1 and WP_017318269.1 and WP_026082473.1 and WP_026082486.1)

95. Indole transport via proton symport, irreversible (periplasm)
   H+ [cytosol] + Indole [cytosol] -> H+ [periplasm] + Indole [periplasm]
   Genes: WP_017314908.1 or WP_017319097.1 or (WP_017314907.1 and WP_017314908.1)

96. Indole transport via proton symport, reversible (periplasm)
   H+ [periplasm] + Indole [periplasm] <-> H+ [cytosol] + Indole [cytosol]

97. L-threonine transport via ABC system (periplasm)
   ATP [cytosol] + H2O [cytosol] + L-Threonine [periplasm] -> ADP [cytosol] + H+ [cytosol] + Phosphate [cytosol] + L-Threonine [cytosol]

98. L-threonine efflux transport via proton antiport (periplasm)
   L-Threonine [cytosol] + H+ [periplasm] -> H+ [cytosol] + L-Threonine [periplasm]
   Genes: WP_017318186.1

Genes: WP_017318682.1, WP_017314656.1, WP_017315366.1, WP_017315367.1, WP_017317076.1, WP_017318686.1, WP_017316261.1, WP_017316262.1, WP_017316582.1, WP_017318770.1, WP_017318771.1, WP_017318772.1, WP_017318773.1, WP_017314538.1, WP_017314539.1, WP_017316374.1, WP_017316909.1, WP_017318774.1, WP_017316109.1, WP_017316266.1, WP_017315739.1, WP_017314536.1, WP_071599791.1, WP_017314349.1, WP_084786344.1, WP_033365266.1, WP_017316184.1, WP_017314279.1, WP_017317742.1, WP_026082473.1, WP_026082486.1, WP_017318269.1, WP_017315340.1, WP_017314115.1, WP_017317999.1, WP_017314908.1, WP_017319097.1, WP_017314907.1, WP_017316463.1, WP_017318088.1, WP_017315684.1, WP_017318236.1, WP_017317237.1, WP_017318482.1, WP_017318186.1